Organism: Streptomyces wuyuanensis. Proteins placed by automatic annotation (unreviewed entries).

Sub-pathway: D-glyceraldehyde 3-phosphate and beta-D-fructose 6-phosphate from D-ribose 5-phosphate and D-xylulose 5-phosphate (non-oxidative stage)
Step 2 of 3: transaldolase (EC 2.2.1.2). Genes: tal (SAMN05444921_104120, A0A1G9QLH9)
  D-sedoheptulose 7-phosphate + D-glyceraldehyde 3-phosphate = D-erythrose 4-phosphate + beta-D-fructose 6-phosphate [RHEA:17053]

Sub-pathway: D-ribulose 5-phosphate from D-glucose 6-phosphate (oxidative stage)
Step 1 of 3: glucose-6-phosphate dehydrogenase (NADP(+)) (EC 1.1.1.49); glucose-6-phosphate dehydrogenase [NAD(P)(+)] (EC 1.1.1.363). Genes: zwf (SAMN05444921_101303, A0A1G9MUD8), zwf (SAMN05444921_104121, A0A1G9QLH1)
  D-glucose 6-phosphate + NADP(+) = 6-phospho-D-glucono-1,5-lactone + NADPH + H(+) [RHEA:15841]
Step 2 of 3: 6-phosphogluconolactonase (EC 3.1.1.31). Genes: pgl (SAMN05444921_104123, A0A1G9QMX2)
  6-phospho-D-glucono-1,5-lactone + H2O = 6-phospho-D-gluconate + H(+) [RHEA:12556]
Step 3 of 3: phosphogluconate dehydrogenase (NADP(+)-dependent, decarboxylating) (EC 1.1.1.44). Genes: SAMN05444921_12969 (A0A1H0C8B1)
  6-phospho-D-gluconate + NADP(+) = D-ribulose 5-phosphate + CO2 + NADPH [RHEA:10116]

Pathway: pentose phosphate pathway (carbohydrate degradation) in Streptomyces wuyuanensis.
